Organism: Anthoceros agrestis
Source: MapMan bin assignment (PLAZA 5.0)

Genes assigned to this bin (3):
- AagrBONN_evm.TU.Sc2ySwM_117.822
- AagrBONN_evm.TU.Sc2ySwM_362.957
- AagrBONN_evm.TU.Sc2ySwM_368.3381

MapMan bin: Carbohydrate metabolism > sucrose metabolism > degradation > invertase activities > acid beta-fructofuranosidase (CWIN)
Identifier: 3.1.4.1.1
Parent bin: Carbohydrate metabolism > sucrose metabolism > degradation > invertase activities
